A KEGG organism pathway
Organism: Actinopolyspora erythraea (Prokaryotes > Bacteria > Actinomycetota > Actinopolyspora)
Derived from the reference map by orthology, which does not show that the pathway is active here.
Only part of this genome's gene assignments is listed here.

Interactions and regulation (reference wiring, genes placed by orthology)
- Key: -> activation, -| inhibition, => induced expression, =| repressed expression, --- binding, -+- dissociation, ..> indirect effect, -/- lost interaction, ... state change.
- Orthophosphate is linked to the complex of pstA + pstC (relation type not given)
- Molybdate is linked to the complex of modB + modA (relation type not given)
- L-Glutamate is linked to CDG81_16055 [gluC] (relation type not given)
- Maltose/Maltodextrin is linked to CDG81_11890 [msmX] (relation type not given)
- Betaine/Choline/L-Proline is linked to CDG81_04490 [opuC] (relation type not given)
- Galactose oligosaccharide/Cyclomaltodextrin/Maltodextrin is linked to CDG81_11890 [msmX] (relation type not given)
- Melibiose/Raffinose/Isomaltotriose is linked to CDG81_11890 [msmX] (relation type not given)
- Mannitol/D-Sorbitol is linked to CDG81_11890 [msmX] (relation type not given)
- D-Methionine is linked to CDG81_18905 [metQ] (relation type not given)
- Sucrose/Maltose/alpha,alpha-Trehalose is linked to CDG81_11890 [msmX] (relation type not given)
- Oligopeptide is linked to the complex of CDG81_18565 [oppF] + CDG81_18570 [oppD] + CDG81_18575 [oppC] + CDG81_18580 [oppB] + CDG81_18585 [oppA] (relation type not given)
- alpha,alpha-Trehalose/Maltose is linked to CDG81_12470 [thuE] (relation type not given)
- Cellobiose is linked to CDG81_11890 [msmX] (relation type not given)
- alpha-1,5-L-Arabinobiose/alpha-1,5-L-Arabinotriose/alpha-1,5-L-Arabinotetraose is linked to CDG81_11890 [msmX] (relation type not given)
- Chitobiose is linked to CDG81_11890 [msmX] (relation type not given)
- Phospholipid is linked to CDG81_20125 [mlaD]/CDG81_20135 [mlaD] (relation type not given)
- D-Glucose/D-Mannose is linked to CDG81_11890 [msmX] (relation type not given)

Genes
- modB (CDG81_02620): molybdate transport system permease protein [K02018]
- modA (CDG81_02615): molybdate transport system substrate-binding protein [K02020]
- pstC (CDG81_17515): phosphate transport system permease protein [K02037]
- pstC (CDG81_21625): phosphate transport system permease protein [K02037]
- pstA (CDG81_17510): phosphate transport system permease protein [K02038]
- pstA (CDG81_21620): phosphate transport system permease protein [K02038]
- CDG81_20125: ABC transporter substrate-binding protein [K02067]
- CDG81_20135: MCE family protein [K02067]
- CDG81_18905: metal ABC transporter substrate-binding protein [K02073]
- CDG81_04490: glycine/betaine ABC transporter substrate-binding protein [K05845]
- ftsE (CDG81_17205): cell division transport system ATP-binding protein [K09812]
- CDG81_16055: amino acid ABC transporter permease [K10006]
- CDG81_11890: ABC transporter ATP-binding protein [K10112; EC 7.5.2.-]
- CDG81_12470: ABC transporter substrate-binding protein [K10236]
- CDG81_18565: ABC transporter ATP-binding protein [K10823]
- CDG81_18585: ABC transporter substrate-binding protein [K15580]
- CDG81_18580: ABC transporter permease [K15581]
- CDG81_18575: ABC transporter permease [K15582]
- CDG81_18570: ABC transporter ATP-binding protein [K15583]
- CDG81_00665: glutathione/cysteine ABC transporter permease/ATP-binding protein [K16014]

Name of this pathway: ABC transporters - Actinopolyspora erythraea
KEGG pathway aey02010
Class: Environmental Information Processing > Membrane transport

The ATP-binding cassette (ABC) transporters form one of the largest known protein families, and are widespread in bacteria, archaea, and eukaryotes. They couple ATP hydrolysis to active transport of a wide variety of substrates such as ions, sugars, lipids, sterols, peptides, proteins, and drugs. The structure of a prokaryotic ABC transporter usually consists of three components; typically two integral membrane proteins each having six transmembrane segments, two peripheral proteins that bind and hydrolyze ATP, and a periplasmic (or lipoprotein) substrate-binding protein. Many of the genes for the three components form operons as in fact observed in many bacterial and archaeal genomes. On the other hand, in a typical eukaryotic ABC transporter, the membrane spanning protein and the ATP-binding protein are fused, forming a multi-domain protein with the membrane-spanning domain (MSD) and the nucleotide-binding domain (NBD).
